Glycosylphosphatidylinositol-anchor biosynthesis in Regulus satrapa

Class: Glycolipid biosynthesis. Proteins placed by automatic annotation (unreviewed entries).

Member: phosphatidylinositol N-acetylglucosaminyltransferase (EC 2.4.1.198). Genes: Piga (REGSAT_R09093, A0A7K4XRK2)
  a 1,2-diacyl-sn-glycero-3-phospho-(1D-myo-inositol) + UDP-N-acetyl-alpha-D-glucosamine = a 6-(N-acetyl-alpha-D-glucosaminyl)-1-(1,2-diacyl-sn-glycero-3-phospho)-1D-myo-inositol + UDP + H(+) [RHEA:14789]
Other members. Genes: Pigo (REGSAT_R03908, A0A7K4X3G0), Pigx (REGSAT_R07116, A0A7K4X6D5), Pigu (REGSAT_R05165, A0A7K4X8B7), Pigs (REGSAT_R01901, A0A7K4X9V7), Pigc (REGSAT_R04235, A0A7K4XDR3), Pign (REGSAT_R04231, A0A7K4XF23), Pigp (REGSAT_R13995, A0A7K4XIR4), Pigh (REGSAT_R08950, A0A7K4XLM1), Pigk (REGSAT_R07720, A0A7K4XLU1), Pigv (REGSAT_R02665, A0A7K4XMC9), Pigl (REGSAT_R03176, A0A7K4XP11), Pigm (REGSAT_R06912, A0A7K4XU05), Pigf (REGSAT_R05526, A0A7K4XY54), Pigw (REGSAT_R06389, A0A7K4Y021)
